Riboflavin biosynthesis in Lwoffella lincolnii

Class: Cofactor biosynthesis. Proteins placed by automatic annotation (unreviewed entries).

Sub-pathway: 2-hydroxy-3-oxobutyl phosphate from D-ribulose 5-phosphate
Step 1 of 1: 3,4-dihydroxy-2-butanone-4-phosphate synthase (EC 4.1.99.12). Genes: ribB (B0682_05380, A0A1T0CE64)
  D-ribulose 5-phosphate = (2S)-2-hydroxy-3-oxobutyl phosphate + formate + H(+) [RHEA:18457]

Sub-pathway: 5-amino-6-(D-ribitylamino)uracil from GTP
Step 1 of 4: GTP cyclohydrolase II (EC 3.5.4.25). Genes: ribA (B0682_04620, A0A1T0CHW1)
  GTP + 4 H2O = 2,5-diamino-6-hydroxy-4-(5-phosphoribosylamino)-pyrimidine + formate + 2 phosphate + 3 H(+) [RHEA:23704]
Step 2 of 4: diaminohydroxyphosphoribosylaminopyrimidine deaminase (EC 3.5.4.26); 5-amino-6-(5-phosphoribosylamino)uracil reductase (EC 1.1.1.193). Genes: B0682_01860 (A0A1T0CJQ0)
  2,5-diamino-6-hydroxy-4-(5-phosphoribosylamino)-pyrimidine + H2O + H(+) = 5-amino-6-(5-phospho-D-ribosylamino)uracil + NH4(+) [RHEA:21868]
  5-amino-6-(5-phospho-D-ribitylamino)uracil + NADP(+) = 5-amino-6-(5-phospho-D-ribosylamino)uracil + NADPH + H(+) [RHEA:17845]

Sub-pathway: riboflavin from 2-hydroxy-3-oxobutyl phosphate and 5-amino-6-(D-ribitylamino)uracil
Step 1 of 2: 6,7-dimethyl-8-ribityllumazine synthase (EC 2.5.1.78). Genes: ribH (B0682_06950, A0A1T0CDE3)
  (2S)-2-hydroxy-3-oxobutyl phosphate + 5-amino-6-(D-ribitylamino)uracil = 6,7-dimethyl-8-(1-D-ribityl)lumazine + phosphate + 2 H2O + H(+) [RHEA:26152]
